# Methane metabolism - Sphingosinithalassobacter sp. LHW66-3
KEGG pathway splw00680
Organism: Sphingosinithalassobacter sp. LHW66-3 (Prokaryotes > Bacteria > Alphaproteobacteria > Sphingosinithalassobacter)
Projected from a reference pathway through KEGG orthologs, so not all of it need apply to this organism.
Only part of this genome's gene assignments is listed here.
Class: Metabolism > Energy metabolism

[Reactions]
* Acetate <=> Acetyl-CoA. ATP + Acetate + CoA <=> AMP + Diphosphate + Acetyl-CoA (R00235, EC 6.2.1.1). Catalysed by acetyl-CoA synthetase: acs (ACQ450_12705).
* 2-Phospho-D-glycerate <=> 3-Phospho-D-glycerate (R01518, EC 5.4.2.11). Catalysed by 2,3-bisphosphoglycerate-dependent phosphoglycerate mutase: gpmA (ACQ450_08240).
